A KEGG organism pathway
Organism: Haemaphysalis longicornis (longhorned tick) (Eukaryotes > Animals > other Arthropods > Chelicerates)
Genes are placed on KEGG's reference pathway by orthology. The organism may not use every step.
Only part of this genome's gene assignments is listed here.

[Genes]
144152712: ATP-binding cassette, subfamily B (MDR/TAP), member 7 [K05662]
144169129: ATP-binding cassette, subfamily C (CFTR/MRP), member 4 [K05673]
Abcd1 (144159391): ATP-binding cassette, subfamily D (ALD), member 2 [K05676; EC 7.6.2.4]
Abcd3 (144162312): ATP-binding cassette, subfamily D (ALD), member 3 [K05677; EC 7.6.2.4]

This pathway is ABC transporters - Haemaphysalis longicornis (longhorned tick).
KEGG pathway hlg02010
Class: Environmental Information Processing > Membrane transport
